Alpha-ribazole biosynthesis in Desulfopila aestuarii DSM 18488

Class: Nucleoside biosynthesis. Proteins placed by automatic annotation (unreviewed entries).

Sub-pathway: alpha-ribazole from 5,6-dimethylbenzimidazole
Step 1 of 2: nicotinate-nucleotide--dimethylbenzimidazole phosphoribosyltransferase (EC 2.4.2.21). Genes: cobT (SAMN02745220_01604, A0A1M7Y3X9), cobT (SAMN02745220_03267, A0A1M7YBW9)
  5,6-dimethylbenzimidazole + nicotinate beta-D-ribonucleotide = alpha-ribazole 5'-phosphate + nicotinate + H(+) [RHEA:11196]
